Gluconeogenesis in Camellia sinensis

Class: Carbohydrate biosynthesis. Proteins placed by automatic annotation (unreviewed entries).

Member: phosphoenolpyruvate carboxykinase (ATP) (EC 4.1.1.49). Genes: HYC85_031645 (A0A7J7FR79), HYC85_008266 (A0A7J7HRA9), HYC85_002212 (A0A7J7I7L1)
  oxaloacetate + ATP = phosphoenolpyruvate + ADP + CO2 [RHEA:18617]
